A KEGG organism pathway
Organism: Alligator mississippiensis (American alligator) (Eukaryotes > Animals > Reptiles > Crocodylia)
Genes are placed on KEGG's reference pathway by orthology. The organism may not use every step.

Reactions:
beta-Carotene => Retinal. beta-Carotene + Oxygen <=> 2 Retinal (R00032, EC 1.13.11.63). Catalysed by beta-carotene 15,15'-dioxygenase: BCO1 (102573601).
Retinal => Retinoate. Retinal + NAD+ + H2O <=> Retinoate + NADH + H+ (R02123, EC 1.2.1.36). Catalysed by retinal dehydrogenase: ALDH1A2 (102558250), ALDH1A1 (102571914), ALDH1A3 (102573093).
Retinoate => all-trans-Retinoyl-beta-glucuronide. Retinoate + UDP-glucuronate <=> all-trans-Retinoyl-beta-glucuronide + UDP (R02902, EC 2.4.1.17). Catalysed by glucuronosyltransferase: UGT1A1 (102558477), UGT2A3 (102568629).
Retinoate => all-trans-18-Hydroxyretinoic acid. Retinoate + [Reduced NADPH---hemoprotein reductase] + Oxygen <=> all-trans-18-Hydroxyretinoic acid + [Oxidized NADPH---hemoprotein reductase] + H2O (R08390, EC 1.14.14.1, 1.14.14.-). Catalysed by cytochrome P450 family 2 subfamily C: 102572949, 102573618, 102573559; cytochrome P450 family 3 subfamily A: CYP3A (102570482), 102570712; cytochrome P450 family 26 subfamily A: CYP26A1 (102575941); cytochrome P450 family 26 subfamily B: CYP26B1 (102567612); cytochrome P450 family 26 subfamily C: 102577027.
Retinoate => all-trans-5,6-Epoxyretinoic acid. Retinoate + NADPH + H+ + Oxygen <=> all-trans-5,6-Epoxyretinoic acid + NADP+ + H2O (R08391, EC 1.14.14.1). Catalysed by cytochrome P450 family 3 subfamily A: CYP3A, 102570712.
Retinoate => all-trans-4-Hydroxyretinoic acid. Retinoate + [Reduced NADPH---hemoprotein reductase] + Oxygen <=> all-trans-4-Hydroxyretinoic acid + [Oxidized NADPH---hemoprotein reductase] + H2O (R08392, EC 1.14.14.1, 1.14.14.-). Catalysed by cytochrome P450 family 2 subfamily C: 102572949, 102573618, 102573559; cytochrome P450 family 2 subfamily W1: 102574494; cytochrome P450 family 3 subfamily A: CYP3A, 102570712; cytochrome P450 family 26 subfamily A: CYP26A1; cytochrome P450 family 26 subfamily B: CYP26B1; cytochrome P450 family 26 subfamily C: 102577027.
Retinal => Retinoate. Retinal + Oxygen + H2O <=> Retinoate + Hydrogen peroxide (R02125, EC 1.2.3.1). Catalysed by aldehyde oxidase: AOX1 (102558513), 102557817, 102558282, 102558050.
11-cis-Retinal <=> 11-cis-Retinol. 11-cis-Retinol + NAD+ <=> 11-cis-Retinal + NADH + H+ (R03048, EC 1.1.1.315, 1.1.1.-). Catalysed by 11-cis-retinol dehydrogenase / 3alpha-hydroxysteroid dehydrogenase: RDH5 (102572099); retinol dehydrogenase 10: RDH10 (102575562).
11-cis-Retinol => 11-cis-Retinyl palmitate. Palmitoyl-CoA + 11-cis-Retinol <=> CoA + 11-cis-Retinyl palmitate (R08381, EC 2.3.1.76). Catalysed by diacylglycerol O-acyltransferase 1: DGAT1 (102576196).
11-cis-Retinol => 11-cis-Retinyl palmitate. Palmitoylphosphatidylcholine + 11-cis-Retinol <=> 11-cis-Retinyl palmitate + 2-Acyl-sn-glycero-3-phosphocholine (R08389, EC 2.3.1.135). Catalysed by phosphatidylcholine-retinol O-acyltransferase: LRAT (102557704).
11-cis-Retinal <=> 11-cis-Retinol. 11-cis-Retinol + NADP+ <=> 11-cis-Retinal + NADPH + H+ (R08380, EC 1.1.1.-). Catalysed by retinol dehydrogenase 10: RDH10.
9-cis-Retinol <=> 9-cis-Retinal. 9-cis-Retinol + NAD+ <=> 9-cis-Retinal + NADH + H+ (R08382, EC 1.1.1.315). Catalysed by 11-cis-retinol dehydrogenase / 3alpha-hydroxysteroid dehydrogenase: RDH5.
9-cis-Retinal => 9-cis-Retinoic acid. 9-cis-Retinal + Oxygen + H2O <=> 9-cis-Retinoic acid + Hydrogen peroxide (R08384, EC 1.2.3.1). Catalysed by aldehyde oxidase: AOX1, 102557817, 102558282, 102558050.
9-cis-Retinal => 9-cis-Retinoic acid. 9-cis-Retinal + NAD+ + H2O <=> 9-cis-Retinoic acid + NADH + H+ (R08385, EC 1.2.1.36). Catalysed by retinal dehydrogenase: ALDH1A2, ALDH1A1, ALDH1A3.
9-cis-Retinol <=> 9-cis-Retinal. 9-cis-Retinol + NADP+ <=> 9-cis-Retinal + NADPH + H+ (R08383, EC 1.1.1.-). Catalysed by dehydrogenase/reductase SDR family member 4: DHRS4 (102562999); retinol dehydrogenase 12: RDH12 (102567292).
Retinol <=> Retinal. Retinol + NAD+ <=> Retinal + NADH + H+ (R02124, EC 1.1.1.1, 1.1.1.105). Catalysed by S-(hydroxymethyl)glutathione dehydrogenase / alcohol dehydrogenase: 106737174; retinol dehydrogenase / 3alpha-hydroxysteroid dehydrogenase: DHRS9 (102564851); retinol dehydrogenase 16: 102572166; 17beta-estradiol 17-dehydrogenase / all-trans-retinol dehydrogenase (NAD+) / 3alpha(17beta)-hydroxysteroid dehydrogenase (NAD+): 102567845; alcohol dehydrogenase 1/7: ADH1C (102562002), ADH5 (102566719); alcohol dehydrogenase 4: ADH4 (102566949); all-trans-retinol dehydrogenase (NAD+): 109285947, 102563664, 102563418, SDR16C5 (102577108).
Retinol => Retinyl ester. Acyl-CoA + Retinol <=> CoA + Retinyl ester (R02366, EC 2.3.1.76). Catalysed by diacylglycerol O-acyltransferase 1: DGAT1.
Retinyl ester => Retinol. Retinyl palmitate + H2O <=> Retinol + Hexadecanoic acid (R02368, EC 3.1.1.-). Catalysed by patatin-like phospholipase domain-containing protein 4: PNPLA4 (102561661).
Retinol <=> Retinyl palmitate. Palmitoyl-CoA + Retinol <=> CoA + Retinyl palmitate (R02367, EC 2.3.1.76). Catalysed by diacylglycerol O-acyltransferase 1: DGAT1.
Retinol => all-trans-13,14-Dihydroretinol. all-trans-13,14-Dihydroretinol + Acceptor <=> Retinol + Reduced acceptor (R07163, EC 1.3.99.23). Catalysed by all-trans-retinol 13,14-reductase: RETSAT (102576004).
Retinol <=> Retinal. Retinol + NADP+ <=> Retinal + NADPH + H+ (R08379, EC 1.1.1.300, 1.1.1.-). Catalysed by short-chain dehydrogenase/reductase 3: DHRS3 (102574201); dehydrogenase/reductase SDR family member 4: DHRS4; retinol dehydrogenase 8: 102562085, RDH8 (106737211); retinol dehydrogenase 10: RDH10; retinol dehydrogenase 12: RDH12.
Retinol => Retinyl ester. Phosphatidylcholine + Retinol <=> 2-Acyl-sn-glycero-3-phosphocholine + Retinyl ester (R08387, EC 2.3.1.135). Catalysed by phosphatidylcholine-retinol O-acyltransferase: LRAT.
Retinyl ester => 11-cis-Retinol. Retinyl ester + H2O <=> 11-cis-Retinol + Fatty acid (R08388, EC 3.1.1.64). Catalysed by retinoid isomerohydrolase / lutein isomerase: RPE65 (102560040).
Retinol => all-trans-3,4-Didehydroretinol. Retinol + 2 Reduced adrenal ferredoxin + 2 H+ + Oxygen <=> all-trans-3,4-Didehydroretinol + 2 Oxidized adrenal ferredoxin + 2 H2O (R11952, EC 1.14.19.53). Catalysed by all-trans-retinol 3,4-desaturase: CYP27C1 (102574953).

Compounds on the reference map, across all species:
Retinal; Retinol; Retinoate; Rhodopsin; 11-cis-Retinol; Retinyl ester; beta-Carotene; 11-cis-Retinal; Retinyl palmitate; 11-cis-Retinyl palmitate; Bathorhodopsin; Lumirhodopsin; Metarhodopsin; Iodopsin; all-trans-Retinoyl-beta-glucuronide; all-trans-13,14-Dihydroretinol; 9-cis-Retinoic acid; all-trans-4-Hydroxyretinoic acid; all-trans-4-Oxoretinoic acid; all-trans-18-Hydroxyretinoic acid; all-trans-5,6-Epoxyretinoic acid; 9-cis-Retinal; 9-cis-Retinol; 4-Oxoretinol; all-trans-3,4-Didehydroretinol

Name of this pathway: Retinol metabolism - Alligator mississippiensis (American alligator)
KEGG pathway amj00830
Class: Metabolism > Metabolism of cofactors and vitamins
